Selenocompound metabolism - Mangrovivirga cuniculi
KEGG pathway fpf00450
Organism: Mangrovivirga cuniculi (Prokaryotes > Bacteria > Bacteroidota > Mangrovivirga)
The steps and any description are KEGG's general ones. This genome's genes are matched to them by orthology.
Class: Metabolism > Metabolism of other amino acids

Reactions
  L-Selenocysteine => L-Alanine + Hydrogen selenide. L-Selenocysteine + Reduced acceptor <=> Hydrogen selenide + L-Alanine + Acceptor (R03599, EC 4.4.1.16). Catalysed by cysteine desulfurase / selenocysteine lyase: DCC35_09945.
  Selenate => Adenylyl selenate. ATP + Selenate <=> Diphosphate + Adenylyl selenate (R04929, EC 2.7.7.4). Catalysed by sulfate adenylyltransferase subunit 1: DCC35_01170; sulfate adenylyltransferase subunit 2: DCC35_01165.
  L-Selenocysteine => L-Selenocystathionine. O-Phosphorylhomoserine + L-Selenocysteine <=> L-Selenocystathionine + Orthophosphate (R04944, EC 2.5.1.48). Catalysed by cystathionine gamma-synthase: DCC35_03325.
  L-Selenocystathionine => Selenohomocysteine. L-Selenocystathionine + H2O <=> Selenohomocysteine + Ammonia + Pyruvate (R04941, EC 4.4.1.13). Catalysed by cysteine-S-conjugate beta-lyase: DCC35_16780.
  Selenohomocysteine => L-Selenomethionine. Selenohomocysteine + 5-Methyltetrahydropteroyltri-L-glutamate <=> L-Selenomethionine + Tetrahydropteroyltri-L-glutamate (R09365, EC 2.1.1.13). Catalysed by 5-methyltetrahydrofolate--homocysteine methyltransferase: DCC35_09005, DCC35_09010.
  L-Selenomethionine => Methaneselenol. L-Selenomethionine + H2O <=> Methaneselenol + Ammonia + 2-Oxobutanoate (R04770, EC 4.4.1.11). Catalysed by methionine-gamma-lyase: DCC35_02055.
  L-Selenomethionine => Selenomethionyl-tRNA(Met). ATP + L-Selenomethionine + tRNA(Met) <=> AMP + Diphosphate + Selenomethionyl-tRNA(Met) (R04773, EC 6.1.1.10). Catalysed by methionyl-tRNA synthetase: DCC35_08225.
  L-Selenocysteine => L-Selenocystathionine. O-Succinyl-L-homoserine + L-Selenocysteine <=> L-Selenocystathionine + Succinate (R04946, EC 2.5.1.48). Catalysed by cystathionine gamma-synthase: DCC35_03325.
  Selenite => Hydrogen selenide. Hydrogen selenide + 3 NADP+ + 3 H2O <=> Selenite + 3 NADPH + 5 H+ (R03596, EC 1.8.1.9). Catalysed by thioredoxin reductase (NADPH): trxB (DCC35_09765).
  Methylselenic acid => Methaneselenol. 2 NADPH + 2 H+ + Methylselenic acid <=> 2 NADP+ + 2 H2O + Methaneselenol (R09372, EC 1.8.1.9). Catalysed by thioredoxin reductase (NADPH): trxB.
